Aminoacyl-tRNA biosynthesis - Borreliella yangtzensis
KEGG pathway byn00970
Organism: Borreliella yangtzensis (Prokaryotes > Bacteria > Spirochaetota > Borreliella)
Derived from the reference map by orthology, which does not show that the pathway is active here.
Class: Genetic Information Processing > Translation

[Reactions]
* L-Tyrosine => L-Tyrosyl-tRNA(Tyr). ATP + L-Tyrosine + tRNA(Tyr) <=> AMP + Diphosphate + L-Tyrosyl-tRNA(Tyr) (R02918, EC 6.1.1.1). Catalysed by tyrosyl-tRNA synthetase: tyrS (QIA34_02375).
* L-Alanine => L-Alanyl-tRNA. ATP + L-Alanine + tRNA(Ala) <=> AMP + Diphosphate + L-Alanyl-tRNA (R03038, EC 6.1.1.7). Catalysed by alanyl-tRNA synthetase: QIA34_01655.
* L-Arginine => L-Arginyl-tRNA(Arg). ATP + L-Arginine + tRNA(Arg) <=> AMP + Diphosphate + L-Arginyl-tRNA(Arg) (R03646, EC 6.1.1.19). Catalysed by arginyl-tRNA synthetase: argS (QIA34_03520).
* L-Asparagine => L-Asparaginyl-tRNA(Asn). ATP + L-Asparagine + tRNA(Asn) <=> AMP + Diphosphate + L-Asparaginyl-tRNA(Asn) (R03648, EC 6.1.1.22). Catalysed by asparaginyl-tRNA synthetase: asnS (QIA34_01060).
* L-Asparaginyl-tRNA(Asn) => L-Aspartyl-tRNA(Asn). L-Asparaginyl-tRNA(Asn) + L-Glutamate + Orthophosphate + ADP <=> L-Aspartyl-tRNA(Asn) + L-Glutamine + ATP + H2O (R04212, EC 6.3.5.6). Catalysed by aspartyl-tRNA(Asn)/glutamyl-tRNA(Gln) amidotransferase subunit A: gatA (QIA34_02245); aspartyl-tRNA(Asn)/glutamyl-tRNA(Gln) amidotransferase subunit B: gatB (QIA34_02240); aspartyl-tRNA(Asn)/glutamyl-tRNA(Gln) amidotransferase subunit C: gatC (QIA34_02250).
* L-Cysteine => L-Cysteinyl-tRNA(Cys). ATP + L-Cysteine + tRNA(Cys) <=> AMP + Diphosphate + L-Cysteinyl-tRNA(Cys) (R03650, EC 6.1.1.16). Catalysed by cysteinyl-tRNA synthetase: QIA34_03545.
* Glutaminyl-tRNA => L-Glutamyl-tRNA(Gln). Glutaminyl-tRNA + L-Glutamate + Orthophosphate + ADP <=> L-Glutamyl-tRNA(Gln) + L-Glutamine + ATP + H2O (R03905, EC 6.3.5.7). Catalysed by aspartyl-tRNA(Asn)/glutamyl-tRNA(Gln) amidotransferase subunit A: gatA; aspartyl-tRNA(Asn)/glutamyl-tRNA(Gln) amidotransferase subunit B: gatB; aspartyl-tRNA(Asn)/glutamyl-tRNA(Gln) amidotransferase subunit C: gatC.
* Glycine => Glycyl-tRNA(Gly). ATP + Glycine + tRNA(Gly) <=> AMP + Diphosphate + Glycyl-tRNA(Gly) (R03654, EC 6.1.1.14). Catalysed by glycyl-tRNA synthetase: QIA34_02380.
* L-Histidine => L-Histidyl-tRNA(His). ATP + L-Histidine + tRNA(His) <=> AMP + Diphosphate + L-Histidyl-tRNA(His) (R03655, EC 6.1.1.21). Catalysed by histidyl-tRNA synthetase: hisS (QIA34_01230).
* L-Isoleucine => L-Isoleucyl-tRNA(Ile). ATP + L-Isoleucine + tRNA(Ile) <=> AMP + Diphosphate + L-Isoleucyl-tRNA(Ile) (R03656, EC 6.1.1.5). Catalysed by isoleucyl-tRNA synthetase: ileS (QIA34_04760).
* L-Leucine => L-Leucyl-tRNA. ATP + L-Leucine + tRNA(Leu) <=> AMP + Diphosphate + L-Leucyl-tRNA (R03657, EC 6.1.1.4). Catalysed by leucyl-tRNA synthetase: leuS (QIA34_01810).
* L-Lysine => L-Lysyl-tRNA. ATP + L-Lysine + tRNA(Lys) <=> AMP + Diphosphate + L-Lysyl-tRNA (R03658, EC 6.1.1.6). Catalysed by lysyl-tRNA synthetase, class I: lysS (QIA34_03880).
* L-Methionine => L-Methionyl-tRNA. ATP + L-Methionine + tRNA(Met) <=> AMP + Diphosphate + L-Methionyl-tRNA (R03659, EC 6.1.1.10). Catalysed by methionyl-tRNA synthetase: metG (QIA34_03485).
* L-Methionyl-tRNA + 10-Formyltetrahydrofolate <=> Tetrahydrofolate + N-Formylmethionyl-tRNA (R03940, EC 2.1.2.9). Catalysed by methionyl-tRNA formyltransferase: fmt (QIA34_00880).
* L-Phenylalanine => L-Phenylalanyl-tRNA(Phe). ATP + L-Phenylalanine + tRNA(Phe) <=> AMP + Diphosphate + L-Phenylalanyl-tRNA(Phe) (R03660, EC 6.1.1.20). Catalysed by phenylalanyl-tRNA synthetase alpha chain: QIA34_03120; phenylalanyl-tRNA synthetase beta chain: pheT (QIA34_03125).
* L-Proline => L-Prolyl-tRNA(Pro). ATP + L-Proline + tRNA(Pro) <=> AMP + Diphosphate + L-Prolyl-tRNA(Pro) (R03661, EC 6.1.1.15). Catalysed by prolyl-tRNA synthetase: proS (QIA34_02545).
* L-Serine => L-Seryl-tRNA(Ser). ATP + L-Serine + tRNA(Ser) <=> AMP + Diphosphate + L-Seryl-tRNA(Ser) (R03662, EC 6.1.1.11). Catalysed by seryl-tRNA synthetase: serS (QIA34_01680).
* L-Threonine => L-Threonyl-tRNA(Thr). ATP + L-Threonine + tRNA(Thr) <=> AMP + Diphosphate + L-Threonyl-tRNA(Thr) (R03663, EC 6.1.1.3). Catalysed by threonyl-tRNA synthetase: thrS (QIA34_04190).
* L-Tryptophan => L-Tryptophanyl-tRNA(Trp). ATP + L-Tryptophan + tRNA(Trp) <=> AMP + Diphosphate + L-Tryptophanyl-tRNA(Trp) (R03664, EC 6.1.1.2). Catalysed by tryptophanyl-tRNA synthetase: trpS (QIA34_00590).
* L-Valine => L-Valyl-tRNA(Val). ATP + L-Valine + tRNA(Val) <=> AMP + Diphosphate + L-Valyl-tRNA(Val) (R03665, EC 6.1.1.9). Catalysed by valyl-tRNA synthetase: valS (QIA34_04275).
* L-Aspartate => L-Aspartyl-tRNA(Asp). tRNA(Asp) + L-Aspartate + ATP <=> L-Aspartyl-tRNA(Asp) + Diphosphate + AMP (R05577, EC 6.1.1.12). Catalysed by aspartyl-tRNA synthetase: aspS (QIA34_02775).
* L-Glutamate => L-Glutamyl-tRNA(Glu). tRNA(Glu) + L-Glutamate + ATP <=> L-Glutamyl-tRNA(Glu) + Diphosphate + AMP (R05578, EC 6.1.1.17). Catalysed by glutamyl-tRNA synthetase: gltX (QIA34_02385).
* L-Serine => L-Seryl-tRNA(Sec). ATP + L-Serine + tRNA(Sec) <=> AMP + Diphosphate + L-Seryl-tRNA(Sec) (R08218, EC 6.1.1.11). Catalysed by seryl-tRNA synthetase: serS.

[Other genes on the map]
* QIA34_02670: tRNA-Ala [K14218]
* QIA34_02860: tRNA-Arg [K14219]
* QIA34_03600: tRNA-Arg [K14219]
* QIA34_04315: tRNA-Arg [K14219]
* QIA34_03705: tRNA-Asn [K14220]
* QIA34_03740: tRNA-Asp [K14221]
* QIA34_01545: tRNA-Cys [K14222]
* QIA34_04525: tRNA-Gln [K14223]
* QIA34_00800: tRNA-Gly [K14225]
* QIA34_03610: tRNA-Gly [K14225]
* QIA34_03595: tRNA-His [K14226]
* QIA34_02665: tRNA-Ile [K14227]
* QIA34_01805: tRNA-Leu [K14228]
* QIA34_03400: tRNA-Leu [K14228]
* QIA34_03605: tRNA-Leu [K14228]
* QIA34_04385: tRNA-Leu [K14228]
* QIA34_03220: tRNA-Lys [K14229]
* QIA34_03225: tRNA-Lys [K14229]
* QIA34_03645: tRNA-Met [K14230]
* QIA34_03675: tRNA-Met [K14230]
* QIA34_01565: tRNA-Phe [K14231]
* QIA34_01570: tRNA-Phe [K14231]
* QIA34_04310: tRNA-Pro [K14232]
* QIA34_02845: tRNA-Ser [K14233]
* QIA34_02850: tRNA-Ser [K14233]
* QIA34_02515: tRNA-Thr [K14234]
* QIA34_04125: tRNA-Thr [K14234]
* QIA34_02505: tRNA-Trp [K14235]
* QIA34_04130: tRNA-Tyr [K14236]
* QIA34_04030: tRNA-Val [K14237]
